Organism: Punica granatum
Source: MapMan bin assignment (PLAZA 5.0)

Genes assigned to this bin (1):
- PGR042G1238

MapMan bin: Vesicle trafficking > endocytic trafficking > ESCRT-mediated sorting > ESCRT-II complex > component VPS25
Identifier: 22.4.1.2.2
Parent bin: Vesicle trafficking > endocytic trafficking > ESCRT-mediated sorting > ESCRT-II complex
